Transferases: transferring one-carbon groups (EC 2.1) in the metabolic network bigg_iCN900 of Clostridioides difficile (strain 630) (Peptoclostridium difficile)

- Ornithine carbamoyltransferase (OCBT): carbamoyl phosphate + L-ornithine <=> H(+) + L-citrulline + phosphate [cytoplasm]. Genes: CD630_20300. EC 2.1.3.3
- CPC2MTE (CPC2MTE): Cobalt-sirohydrochlorin + S-adenosyl-L-methionine => Cobalt-factor III + S-adenosyl-L-homocysteine + H(+) [cytoplasm]. Genes: CD630_34220. EC 2.1.1.151
- Glycine cleavage complex (GCCb): (6S)-5,6,7,8-tetrahydrofolate + S Aminomethyldihydrolipoylprotein => (6R)-5,10-methylene-5,6,7,8-tetrahydrofolate + NH4(+) + Dihydrolipolprotein [cytoplasm]. Genes: CD630_16570. EC 2.1.2.10
- Methionine synthase (METS): (6S)-5-methyl-5,6,7,8-tetrahydrofolate + L-homocysteine => (6S)-5,6,7,8-tetrahydrofolate + L-methionine [cytoplasm]. Genes: CD630_35960. EC 2.1.1.13
- Precorrin-3B C17-methyltransferase (CPC3MT): S-adenosyl-L-methionine + Co-precorrin-3 => S-adenosyl-L-homocysteine + Co-precorrin-4 [cytoplasm]. Genes: CD630_34240. EC 2.1.1.131
- Cobalt precorrin 4 methyltransferase (CODSCL4MT_1): S-adenosyl-L-methionine + Co-precorrin-4 => S-adenosyl-L-homocysteine + H(+) + Co-precorrin-5A [cytoplasm]. Genes: CD630_34260. EC 2.1.1.271
- Methionyl-tRNA formyltransferase (FMETTRS): (6R)-10-formyltetrahydrofolate + L-Methionyl-tRNA (Met) => (6S)-5,6,7,8-tetrahydrofolate + N-Formylmethionyl-tRNA [cytoplasm]. Genes: CD630_25840. EC 2.1.2.9
- Tetrahydrofolate aminomethyltransferase (THFAT): (6R)-5,10-methenyltetrahydrofolate + H2O => (6S)-5-formyl-5,6,7,8-tetrahydrofolate + H(+) [cytoplasm]. Genes: CD630_27260 or CD630_28340. EC 2.1.2.10
- Phosphoribosylglycinamide formyltransferase (GARFT): N(1)-(5-phospho-beta-D-ribosyl)glycinamide + (6R)-10-formyltetrahydrofolate => N(2)-formyl-N(1)-(5-phospho-beta-D-ribosyl)glycinamide + (6S)-5,6,7,8-tetrahydrofolate + H(+) [cytoplasm]. Genes: CD630_02220. EC 2.1.2.2
- FGFT 1 (FGFT_1): N(1)-(5-phospho-beta-D-ribosyl)glycinamide + (6R)-5,10-methenyltetrahydrofolate + H2O => N(2)-formyl-N(1)-(5-phospho-beta-D-ribosyl)glycinamide + (6S)-5,6,7,8-tetrahydrofolate + 2 H(+) [cytoplasm]. Genes: CD630_02220. EC 2.1.2.2
- Glycine hydroxymethyltransferase, reversible (GHMT2r): (6S)-5,6,7,8-tetrahydrofolate + L-serine <=> (6R)-5,10-methylene-5,6,7,8-tetrahydrofolate + glycine + H2O [cytoplasm]. Genes: CD630_27260 or CD630_28340. EC 2.1.2.1
- aminomethyltransferase (GLYCL_copy1/GLYCL_copy2): (6S)-5,6,7,8-tetrahydrofolate + NAD(+) + glycine => NADH + (6R)-5,10-methylene-5,6,7,8-tetrahydrofolate + CO2 + NH4(+) [cytoplasm]. Genes: CD630_07290 and CD630_16570. EC 2.1.2.10, 1.4.4.2
- 3-methyl-2-oxobutanoate hydroxymethyltransferase (MOHMT): (6R)-5,10-methylene-5,6,7,8-tetrahydrofolate + 3-methyl-2-oxobutanoate + H2O => (6S)-5,6,7,8-tetrahydrofolate + 2-dehydropantoate [cytoplasm]. Genes: CD630_15130. EC 2.1.2.11
- Thymidylate synthase (TMDS): (6R)-5,10-methylene-5,6,7,8-tetrahydrofolate + dUMP => dTMP + 7,8-dihydrofolate [cytoplasm]. EC 2.1.1.45
- Thymidylate synthase (FAD dependent) (TMDS3): (6R)-5,10-methylene-5,6,7,8-tetrahydrofolate + NADPH + H(+) + dUMP => (6S)-5,6,7,8-tetrahydrofolate + NADP(+) + dTMP [cytoplasm]. Genes: CD630_00540. EC 2.1.1.148
- Phosphoribosylaminoimidazolecarboxamide formyltransferase (AICART): 5-amino-1-(5-phospho-beta-D-ribosyl)imidazole-4-carboxamide + (6R)-10-formyltetrahydrofolate => (6S)-5,6,7,8-tetrahydrofolate + 5-formamido-1-(5-phospho-D-ribosyl)imidazole-4-carboxamide [cytoplasm]. Genes: CD630_08410. EC 2.1.2.3
- Cytosine 5 methyltransferase (CYTOM): S-adenosyl-L-methionine + cytosine => S-adenosyl-L-homocysteine + H(+) + 5-methylcytosine [cytoplasm]. Genes: CD630_31470 or CD630_09270. EC 2.1.1.37
- Cobalt precorrin 5b methyltransferase (CODSCL5BMT): S-adenosyl-L-methionine + Co-precorrin-5B => S-adenosyl-L-homocysteine + Cobalt-precorrin 6 [cytoplasm]. Genes: CD630_34290. EC 2.1.1.195
- Uroporphyrinogen methyltransferase (UPP3MT): 2 S-adenosyl-L-methionine + uroporphyrinogen III => 2 S-adenosyl-L-homocysteine + Dihydrosirohydrochlorin + H(+) [cytoplasm]. Genes: +. EC 2.1.1.107
- Homocysteine S-methyltransferase (HCYSMT): S-adenosyl-L-homocysteine + H(+) + L-methionine <=> S-adenosyl-L-methionine + L-homocysteine [cytoplasm]. Genes: CD630_35960. EC 2.1.1.10
- Aspartate carbamoyltransferase (ASPCT): L-aspartate + carbamoyl phosphate => N-carbamoyl-L-aspartate + H(+) + phosphate [cytoplasm]. Genes: CD630_35880. EC 2.1.3.2
- 2-dehydropantoate formaldehyde-lyase (3-methyl-2-oxobutanoate-forming) (2DHPFALDL): formaldehyde + 3-methyl-2-oxobutanoate <=> 2-dehydropantoate [cytoplasm]. Genes: CD630_15130. EC 2.1.2.11
